Cellular respiration > pyruvate oxidation
Solanum lycopersicum, MapMan bin assignment (MapMan store resource 539)

Identifier: 2.2
Parent bin: Cellular respiration
Child terms with annotated genes: Cellular respiration > pyruvate oxidation > mitochondrial pyruvate dehydrogenase complex (11)

Cellular respiration > pyruvate oxidation > mitochondrial pyruvate dehydrogenase complex (11):
LOC101244498, LOC101245444, LOC101248181, LOC101249536, LOC101253414, LOC101254693, LOC101257033, LOC101258551, LOC101266731, LOC544237, Solyc05g006520
